A KEGG organism pathway
Organism: Botrimarina mediterranea (Prokaryotes > Bacteria > Planctomycetota > Botrimarina)
Genes are placed on KEGG's reference pathway by orthology. The organism may not use every step.

Genes
- Spa11_45160: WecA-like glycosyltransferase [K02851; EC 2.7.8.33, 2.7.8.35]

The pathway described above: O-Antigen repeat unit biosynthesis - Botrimarina mediterranea
KEGG pathway bmei00542
Class: Metabolism > Glycan biosynthesis and metabolism

O-antigen is a repetitive glycan polymer synthesized as the most variable part in the lipopolysaccharide (LPS) biosynthesis (map00541). Structural diversity of O-antigen repeat units results from genetic diversity as summarized here for completely sequenced Escherichia coli genomes, many of which are for pathogenic strains.
